Organism: Nothocercus julius. Proteins placed by automatic annotation (unreviewed entries).

Sub-pathway: isocitrate from oxaloacetate
Step 2 of 2: aconitate hydratase (EC 4.2.1.3). Genes: Aco2 (NOTJUL_R11953, A0A7K7WIB5)
  citrate = D-threo-isocitrate [RHEA:10336]

Sub-pathway: succinate from succinyl-CoA (ligase route)
Step 1 of 1: succinate--CoA ligase (ADP-forming) (EC 6.2.1.5). Genes: Sucla2 (NOTJUL_R07531, A0A7K7W6Z7)
  succinate + ATP + CoA = succinyl-CoA + ADP + phosphate [RHEA:17661]
Step 1 of 1: succinate--CoA ligase (GDP-forming) (EC 6.2.1.4). Genes: Suclg2 (NOTJUL_R11410, A0A7K7VUU2)
  GTP + succinate + CoA = succinyl-CoA + GDP + phosphate [RHEA:22120]

Sub-pathway: fumarate from succinate (eukaryal route)
Step 1 of 1: succinate dehydrogenase (EC 1.3.5.1). Genes: Sdhb (NOTJUL_R02330, A0A7K7WMK7)
  a quinone + succinate = fumarate + a quinol [RHEA:40523]

Sub-pathway: (S)-malate from fumarate
Step 1 of 1: fumarate hydratase (EC 4.2.1.2). Genes: Fh (NOTJUL_R09553, A0A7K7WLD3)
  (S)-malate = fumarate + H2O [RHEA:12460]

Pathway: tricarboxylic acid cycle (carbohydrate metabolism) in Nothocercus julius.
